2834113.3 (emmamglass/ProbioticsAndWomensHealth): Exchange and demand reactions
Organism: Alistipes montrealensis
52 reactions.

Boundary reactions, extracellular, both ways: Riboflavin; L-Methionine; Mg; Phosphate; D-Fructose; L-Valine; L-Proline; Ca2+; L-Tryptophan; Deoxycytidine; BIOT; Folate; L-Tyrosine; Oxaloacetate; Fe2+; Pyridoxol; Co2+; D-Ribose; Nicotinamide; Thiamin; Na+; Deoxyadenosine; L-Leucine; L-Phenylalanine; L-Histidine; Mn2+; Guanosine; PAN; N2; K+; Cl-; Citrulline; Tetrathionate; H+; H2O; Sulfite; methymenaquinol 7; D-mannose-6-phosphate; L-Alanine; L-Arginine; L-Asparagine; L-Aspartate; L-Cysteine; L-Glutamine; L-Glutamate; Glycine; L-Isoleucine; L-Lysine; L-Serine; L-Threonine; D-Glucose.

Boundary reactions, cytosol, leaves the system: Biomass.